Na+-translocating Fd:NADH oxidoreductase in Desulfuromonas soudanensis WTL

Genome GCF_001278055.1 (Thermodesulfobacteriota); 6 of 6 orthologous groups present.

- RnfA, Na+-translocating ferredoxin:NAD+ oxidoreductase RNF, RnfA subunit (COG4657; EC 7.2.1.2): DSOUD_RS01225 (WP_053549286.1, 193 aa)
- RnfB, Na+-translocating ferredoxin:NAD+ oxidoreductase RNF, RnfB subunit (COG2878; EC 7.2.1.2): DSOUD_RS01230 (WP_053549287.1, 282 aa)
- RnfC, Na+-translocating ferredoxin:NAD+ oxidoreductase  RNF, RnfC subunit (COG4656; EC 7.2.1.2): DSOUD_RS01235 (WP_053549288.1, 438 aa)
- RnfD, Na+-translocating ferredoxin:NAD+ oxidoreductase  RNF, RnfD subunit (COG4658; EC 7.2.1.2): DSOUD_RS01240 (WP_053549289.1, 329 aa)
- RnfE, Na+-translocating ferredoxin:NAD+ oxidoreductase  RNF, RnfE subunit (COG4660; EC 7.2.1.2): DSOUD_RS01250 (WP_053549291.1, 197 aa)
- RnfG, Na+-translocating ferredoxin:NAD+ oxidoreductase RNF, RnfG subunit (COG4659; EC 7.2.1.2): DSOUD_RS01245 (WP_053549290.1, 201 aa), DSOUD_RS14805 (WP_053551738.1, 184 aa)
